EMBL GEMs Pseudohaliea rubra DSM 19751: 4 hydroxyphenylacetate catabolism
Organism: Pseudohaliea rubra DSM 19751
3 reactions.
The model file names no subsystems; reactions are grouped by the subsystem or pathway that their identifiers have in BiGG, VMH, KEGG or MetaCyc, so a group may be only a fragment of its pathway.

1. 4 hydroxyphenylacetate 3 monooxygenase FADH2, EC 1.14.14.9
   FADH2 + O2 + 4-Hydroxyphenylacetate => FAD + H2O + 3-4-Dihydroxyphenylacetate  (cytosol)

2. 3 4 dihydroxyphenylacetate 2 3 dioxygenase, EC 1.13.11.15
   O2 + 3-4-Dihydroxyphenylacetate => H+ + 2-Hydroxy-5-carboxymethylmuconate-Semialdehyde  (cytosol)

3. 4 carboxy 2 hydroxymuconate 6 semialdehyde dehydrogenase, EC 1.2.1.60
   H2O + NAD+ + 2-Hydroxy-5-carboxymethylmuconate-Semialdehyde => 2 H+ + NADH + 5-Carboxymethyl-2-hydroxymuconate  (cytosol)